A KEGG organism pathway
Organism: Paenibacillus litoralis MBLB4367 (Prokaryotes > Bacteria > Bacilli > Caryophanales)
The steps and any description are KEGG's general ones. This genome's genes are matched to them by orthology.
Only part of this genome's gene assignments is listed here.

Reactions
* D-Glyceraldehyde 3-phosphate <=> Glycerone phosphate (R01015, EC 5.3.1.1). Catalysed by triosephosphate isomerase (TIM): tpiA (ACKGJP_01610).

This pathway is Carbon fixation in photosynthetic organisms - Paenibacillus litoralis MBLB4367.
KEGG pathway plir00710
Class: Metabolism > Energy metabolism
